Organism: Cajanus Cajan
Source: PigeonpeaCyc enzyme list, placed on PMN pathways by enzyme name (computationally predicted pathway/genome database)

Steps:
1. butan-1-ol + acetyl-CoA => butyl acetate + coenzyme A (EC 2.3.1.84)
   enzyme: butanol acetyltransferase, encoded by CAJAN_18671.1, CAJAN_33975.1, CAJAN_05549.1, CAJAN_02670.1
2. benzyl alcohol + benzoyl-CoA => benzyl benzoate + coenzyme A (EC 2.3.1.196)
   enzyme: benzoyl-CoA:benzyl alcohol benzoyltransferase, encoded by CAJAN_45099.1, CAJAN_30338.1, CAJAN_30344.1, CAJAN_43033.1, CAJAN_43035.1, CAJAN_47025.1, CAJAN_10729.1, CAJAN_10732.1, CAJAN_10735.1, CAJAN_10737.1, CAJAN_33103.1, CAJAN_06912.1, CAJAN_32291.1, CAJAN_32314.1
3. benzoyl-CoA + butan-1-ol => butyl benzoate + coenzyme A (EC 2.3.1.84)
   no enzyme is linked to this step in the database
4. propanoyl-CoA + butan-1-ol => butyl propanoate + coenzyme A (EC 2.3.1.84)
   enzyme: propanoyl-CoA:butanol O-propanoyltransferase, encoded by CAJAN_18671.1, CAJAN_33975.1, CAJAN_05549.1, CAJAN_02670.1
5. acetyl-CoA + propan-1-ol => propyl acetate + coenzyme A (EC 2.3.1.84)
   enzyme: acetyl-CoA:propanol O-acetyltransferase, encoded by CAJAN_18671.1, CAJAN_33975.1, CAJAN_05549.1, CAJAN_02670.1
6. propanoyl-CoA + ethanol => ethyl propanoate + coenzyme A (EC 2.3.1.84)
   enzyme: propanoyl-CoA:ethanol O-propanoyltransferase, encoded by CAJAN_18671.1, CAJAN_33975.1, CAJAN_05549.1, CAJAN_02670.1
7. benzoyl-CoA + propan-1-ol => propyl benzoate + coenzyme A (EC 2.3.1.84)
   no enzyme is linked to this step in the database

Genes (18): CAJAN_18671.1, CAJAN_33975.1, CAJAN_05549.1, CAJAN_02670.1, CAJAN_45099.1, CAJAN_30338.1, CAJAN_30344.1, CAJAN_43033.1, CAJAN_43035.1, CAJAN_47025.1, CAJAN_10729.1, CAJAN_10732.1, CAJAN_10735.1, CAJAN_10737.1, CAJAN_33103.1, CAJAN_06912.1, CAJAN_32291.1, CAJAN_32314.1

The pathway described above is: volatile esters biosynthesis (during fruit ripening)

Identifier: PWY-6801
Synonyms: ethylene-stimulated fruit ester biosynthesis
Pathway class: Metabolic Clusters; Phenylpropanoid Derivative Biosynthesis
Expected taxonomic range: Viridiplantae
Expected taxonomic range: Viridiplantae
References: PMID 21450321, 9177311, 20189207

Summary (from the reference record of this pathway):
The plant hormone ethylene plays an important role in the fruit ripening stages of climacteric fruits. It triggers the formation of complex sets of flavor and aroma volatiles at specific stages of fruit ripening [PMID 9177311]. In kiwi fruits, volatile esters are formed by the action of acyltransferases belonging to BAHD (benzyl alcohol-acetyl-, anthocyanin-O-hydroxy-cinnamoyl-, anthranilate-N-hydroxycinnamoyl/benzoyl-, deacetyl-vindoline) superfamily. The BAHD proteins use Coenzyme A (CoA)-thioesters as acyl donors, and one sub group of alcohol acyltransferases produce volatile esters that are associated with fruity aroma. The alcohol acylation of ripening specific acyltransferases was molecularly analyzed [PMID 21450321]. The fruit ester profiles of the kiwifruit cultivars reach peak levels at the soft end of their eating firmness stage [PMID 9177311]. Methylsulfanyl alkanoate and benzoate esters are part of the volatile profiles of kiwifruit [PMID 20189207]. ethanol is the major alcohol detected in kiwi cultivars and nearly 50% of volatile esters are ethyl esters. About this pathway The changes of volatile profiles in response to ethylene is well researched, and the above pathway documents the volatile ester formation during specific fruit ripening stages. The substrate preferences of the alcohol acyltransferase (AAT) was analyzed and found to be variable in the AAT transcripts of kiwifruit. AT16 possessed benzoyl-CoA:alcohol O-acyltransferase activity and AT9 has an acetyl-CoA:alcohol O-acyltransferase activity. Although ethanol is the main alcohol in ripe kiwifruit, AT16 and AT9 were more reactive with n-butanol as compared to ethanol [PMID 21450321].
